Organism: Candidatus Contendobacter odensis Run_B_J11. Proteins placed by automatic annotation (unreviewed entries).

Member. Genes: hypF (BN874_1210007, A0A7U7J1L0)
  C-terminal L-cysteinyl-[HypE protein] + carbamoyl phosphate + ATP + H2O = C-terminal S-carboxamide-L-cysteinyl-[HypE protein] + AMP + phosphate + diphosphate + H(+) [RHEA:55636]

Pathway: [NiFe] hydrogenase maturation (protein modification) in Candidatus Contendobacter odensis Run_B_J11.
